# Flagellar assembly - Xylocopilactobacillus apicola
KEGG pathway xap02040
Organism: Xylocopilactobacillus apicola (Prokaryotes > Bacteria > Bacilli > Xylocopilactobacillus)
Projected from a reference pathway through KEGG orthologs, so not all of it need apply to this organism.
Class: Cellular Processes > Cell motility

Genes
  XA3_10630: hypothetical protein [K03086]
  rpoN (XA3_14050): RNA polymerase sigma-54 factor [K03092]
